# Folate transport and metabolism - Imperialibacter roseus
KEGG pathway iro04981
Organism: Imperialibacter roseus (Prokaryotes > Bacteria > Bacteroidota > Imperialibacter)
Genes are placed on KEGG's reference pathway by orthology. The organism may not use every step.
Only part of this genome's gene assignments is listed here.
Class: Organismal Systems > Digestive system

[Genes]
  metH (RT717_03555): 5-methyltetrahydrofolate--homocysteine methyltransferase [K00548; EC 2.1.1.13]
  thyA (RT717_11865): thymidylate synthase [K00560; EC 2.1.1.45]
  glyA (RT717_23655): glycine hydroxymethyltransferase [K00600; EC 2.1.2.1]
